Pathway: Steroid degradation - Sideroxydans lithotrophicus
KEGG pathway slt00984
Organism: Sideroxydans lithotrophicus (Prokaryotes > Bacteria > Betaproteobacteria > Sideroxydans)
Genes are placed on KEGG's reference pathway by orthology. The organism may not use every step.
Class: Metabolism > Xenobiotics biodegradation and metabolism

## Reactions
- Cholesterol => Cholest-4-en-3-one. Cholesterol + Oxygen <=> Cholest-4-en-3-one + Hydrogen peroxide (R01459, EC 1.1.3.6). Catalysed by cholesterol oxidase: Slit_1762.
- 3-[(3aS,4S,5R,7aS)-5-Hydroxy-7a-methyl-1-oxooctahydro-1H-inden-4-yl]-3-oxopropanoyl-CoA => Acetyl-CoA + (3aS,4S,5R,7aS)-5-Hydroxy-7a-methyl-1-oxooctahydro-1H-indene-4-carboxyl-CoA. 3-[(3aS,4S,5R,7aS)-5-Hydroxy-7a-methyl-1-oxooctahydro-1H-inden-4-yl]-3-oxopropanoyl-CoA + CoA <=> (3aS,4S,5R,7aS)-5-Hydroxy-7a-methyl-1-oxooctahydro-1H-indene-4-carboxyl-CoA + Acetyl-CoA (R13479, EC 2.3.1.16). Catalysed by acetyl-CoA acyltransferase: Slit_1850.
- 9-Carboxy-6-methyl-3,7-dioxononanoyl-CoA => Acetyl-CoA + 7-Carboxy-4-methyl-5-oxoheptanoyl-CoA. 9-Carboxy-6-methyl-3,7-dioxononanoyl-CoA + CoA <=> 7-Carboxy-4-methyl-5-oxoheptanoyl-CoA + Acetyl-CoA (R13483, EC 2.3.1.16). Catalysed by acetyl-CoA acyltransferase: Slit_1850.
- 3,24-Dioxocholest-4-en-26-oyl-CoA => Propanoyl-CoA + 3-Oxochol-4-en-24-oyl-CoA. 3,24-Dioxocholest-4-en-26-oyl-CoA + CoA <=> 3-Oxochol-4-en-24-oyl-CoA + Propanoyl-CoA (R13467, EC 2.3.1.16). Catalysed by acetyl-CoA acyltransferase: Slit_1850.
- 3,22-Dioxochol-4-en-24-oyl-CoA => Acetyl-CoA + 3-Oxopregnene-20-carboxyl-CoA. 3,22-Dioxochol-4-en-24-oyl-CoA + CoA <=> 3-Oxopregnene-20-carboxyl-CoA + Acetyl-CoA (R13471, EC 2.3.1.16). Catalysed by acetyl-CoA acyltransferase: Slit_1850.
